L-serine biosynthesis in Clostridium homopropionicum DSM 5847

Class: Amino-acid biosynthesis. Proteins placed by automatic annotation (unreviewed entries).

Sub-pathway: L-serine from 3-phospho-D-glycerate
Step 1 of 3: phosphoglycerate dehydrogenase (EC 1.1.1.95); 2-oxoglutarate reductase (EC 1.1.1.399). Genes: serA_2 (CLHOM_34850, A0A0L6Z5B7)
  (2R)-3-phosphoglycerate + NAD(+) = 3-phosphooxypyruvate + NADH + H(+) [RHEA:12641]
  (R)-2-hydroxyglutarate + NAD(+) = 2-oxoglutarate + NADH + H(+) [RHEA:49612]
